L-isoleucine biosynthesis in Thalassovita mangrovi

Class: Amino-acid biosynthesis. Proteins placed by automatic annotation (unreviewed entries).

Sub-pathway: 2-oxobutanoate from L-threonine
Step 1 of 1: threonine ammonia-lyase (EC 4.3.1.19). Genes: ilvA (GR167_08680, A0A6L8LHD1)
  L-threonine = 2-oxobutanoate + NH4(+) [RHEA:22108]

Sub-pathway: 2-oxobutanoate from pyruvate
Step 1 of 3: (R)-citramalate synthase (EC 2.3.3.21). Genes: GR167_02365 (A0A6L8LEM0)
  pyruvate + acetyl-CoA + H2O = (3R)-citramalate + CoA + H(+) [RHEA:19045]

Sub-pathway: L-isoleucine from 2-oxobutanoate
Step 1 of 4: acetolactate synthase (EC 2.2.1.6). Genes: ilvN (GR167_10755, A0A6L8LIT5), GR167_10760 (A0A6L8LL89)
  2 pyruvate + H(+) = (2S)-2-acetolactate + CO2 [RHEA:25249]
Step 2 of 4: ketol-acid reductoisomerase (NADP(+)) (EC 1.1.1.86); ketol-acid reductoisomerase [NAD(P)(+)] (EC 1.1.1.383). Genes: ilvC (GR167_05345, A0A6L8LJP1)
  (2R)-2,3-dihydroxy-3-methylbutanoate + NADP(+) = (2S)-2-acetolactate + NADPH + H(+) [RHEA:22068]
  (2R,3R)-2,3-dihydroxy-3-methylpentanoate + NADP(+) = (S)-2-ethyl-2-hydroxy-3-oxobutanoate + NADPH + H(+) [RHEA:13493]
Step 3 of 4: dihydroxy-acid dehydratase (EC 4.2.1.9). Genes: ilvD (GR167_11230, A0A6L8LIN0)
  (2R,3R)-2,3-dihydroxy-3-methylpentanoate = (S)-3-methyl-2-oxopentanoate + H2O [RHEA:27694]
  (2R)-2,3-dihydroxy-3-methylbutanoate = 3-methyl-2-oxobutanoate + H2O [RHEA:24809]
Step 4 of 4: branched-chain-amino-acid transaminase (EC 2.6.1.42). Genes: ilvE (GR167_07945, A0A6L8LHI7)
  L-isoleucine + 2-oxoglutarate = (S)-3-methyl-2-oxopentanoate + L-glutamate [RHEA:24801]
  L-leucine + 2-oxoglutarate = 4-methyl-2-oxopentanoate + L-glutamate [RHEA:18321]
  L-valine + 2-oxoglutarate = 3-methyl-2-oxobutanoate + L-glutamate [RHEA:24813]
